Pathway: DNA replication - Paraprevotella clara
KEGG pathway pclr03030
Organism: Paraprevotella clara (Prokaryotes > Bacteria > Bacteroidota > Paraprevotella)
Genes are placed on KEGG's reference pathway by orthology. The organism may not use every step.
Class: Genetic Information Processing > Replication and repair

## Genes
PC1C4_18350: DNA polymerase III subunit epsilon [K02342; EC 2.7.7.7]
PC1C4_27500: DNA polymerase III subunit epsilon [K02342; EC 2.7.7.7]
PC1C4_10310: DNA-directed DNA polymerase [K02337; EC 2.7.7.7]
PC1C4_15430: DNA polymerase III subunit gamma/tau [K02343; EC 2.7.7.7]
PC1C4_09980: DNA polymerase III subunit delta [K02341; EC 2.7.7.7]
PC1C4_24370: DNA polymerase III subunit delta [K02340; EC 2.7.7.7]
PC1C4_18360: DNA polymerase III subunit beta [K02338; EC 2.7.7.7]
PC1C4_26120: replicative DNA helicase [K02314; EC 5.6.2.3]
dnaG (PC1C4_01020): DNA primase [K02316; EC 2.7.7.101]
PC1C4_20320: hypothetical protein [K03111]
PC1C4_04950: ribonuclease H [K03469; EC 3.1.26.4]
rnhB (PC1C4_08100): ribonuclease HII [K03470; EC 3.1.26.4]
PC1C4_07240: DNA polymerase I [K02335; EC 2.7.7.7]
ligA (PC1C4_23230): DNA ligase [K01972; EC 6.5.1.2]
